Transport of the SLBP independent Mature mRNA

Organism: Sus scrofa
Source: Reactome R-SSC-159227

Inferred computationally, by protein orthology, from the curated human pathway; names of forms and residue numbers follow that pathway's proteins.

Part of: Transport of Mature mRNAs Derived from Intronless Transcripts

Steps in order:

(1) Docking of Mature Histone mRNA complex:TAP at the NPC
Reaction: Mature intronless transcript derived Histone pre-mRNA:CBC complex + NXF1 + ALYREF -> Cap Binding Complex (CBC) + Mature Intronless Transcript Derived Histone mRNA:TAP:Aly/Ref complex
Compartment: nucleoplasm
Activated by: Nuclear Pore Complex (NPC) [nuclear envelope]
Where:
  Mature intronless transcript derived Histone pre-mRNA:CBC complex = complex of Cap Binding Complex (CBC), Mature Intronless transcript derived Histone mRNA
  Cap Binding Complex (CBC) = complex of NCBP2, NCBP1
  Mature Intronless Transcript Derived Histone mRNA:TAP:Aly/Ref complex = complex of Mature Intronless transcript derived Histone mRNA, NXF1, ALYREF
  Nuclear Pore Complex (NPC) = complex of 8 NUP98-4, 32 NDC1, 8 NUP214, 8 RANBP2 (RGPD4), 32 Nup62 Complex, 16 SEH1L-2, 48 RAE1, 32 Nup93 complex, 8 AAAS(1-546), 32 Nup107-160 complex, 32 NUP50, 16 NUP42, 16 NUP188, 8 NUP153, 32 NUP88, 16 NUP210, 16 POM121, 16 TPR
  Nup62 Complex = complex of NUP54, NUP58-1, NUP62
  Nup93 complex = complex of NUP93, NUP205, NUP35, NUP155
  Nup107-160 complex = complex of NUP160, NUP85, NUP133, NUP98-5, NUP37, NUP43, SEC13, NUP107, SEH1L-1
  POM121 = any of Homologues of POM121, POM121C(1-1229)
  Homologues of POM121 = any of POM121C(1-1249), NPAP1, A0A8W4F7V8, A0A8W4FF30, LOC110258677, A0A8W4FJ50, LOC100627016, F1SRM6
References, PMID: 2017161
Follows, from another pathway: Cleavage of the 3'-end of the Histone Pre-mRNA (in RNA Polymerase II Transcription Termination)
Followed by: step 2

(2) Transport of the Mature Intronless Transcript Derived Histone mRNA:TAP:Aly/Ref Complex through the NPC
Reaction: Mature Intronless Transcript Derived Histone mRNA:TAP:Aly/Ref complex [nucleoplasm] -> Mature Intronless Transcript Derived Histone mRNA:TAP:Aly/Ref Complex [cytosol]
Activated by: Nuclear Pore Complex (NPC) [nuclear envelope]
Where:
  Mature Intronless Transcript Derived Histone mRNA:TAP:Aly/Ref Complex = complex of Mature intronless transcript derived Histone mRNA, NXF1, ALYREF
References, PMID: 2017161, 23804756
Followed by: step 3

(3) Release of the SLBP independent Histone mRNA from the NPC
Reaction: EIF4E + Mature Intronless Transcript Derived Histone mRNA:TAP:Aly/Ref Complex -> Mature SLBP independent Histone mRNA:eIF4E complex + NXF1 + ALYREF
Compartment: cytosol
Activated by: Nuclear Pore Complex (NPC) [nuclear envelope]
Where:
  Mature SLBP independent Histone mRNA:eIF4E complex = complex of EIF4E, Mature intronless transcript derived Histone mRNA
References, PMID: 20129943, 12003494, 22732409

Genes (41): A0A8W4F7V8, A0A8W4FF30, A0A8W4FJ50, AAAS, ALYREF, EIF4E, F1SRM6, LOC100627016, LOC110258677, NCBP1, NCBP2, NDC1, NPAP1, NUP107, NUP133, NUP153, NUP155, NUP160, NUP188, NUP205, NUP210, NUP214, NUP35, NUP37, NUP42, NUP43, NUP50, NUP54, NUP58, NUP62, NUP85, NUP88, NUP93, NUP98, NXF1, POM121C, RAE1, RGPD4, SEC13, SEH1L, TPR